Organism: Bacillus licheniformis DSM 13 = ATCC 14580. Proteins placed by automatic annotation (unreviewed entries).

Sub-pathway: L-leucine from 3-methyl-2-oxobutanoate
Step 4 of 4: branched-chain-amino-acid transaminase (EC 2.6.1.42). Genes: ilvE (BL00607, Q65GI4)
  L-isoleucine + 2-oxoglutarate = (S)-3-methyl-2-oxopentanoate + L-glutamate [RHEA:24801]
  L-valine + 2-oxoglutarate = 3-methyl-2-oxobutanoate + L-glutamate [RHEA:24813]
  L-leucine + 2-oxoglutarate = 4-methyl-2-oxopentanoate + L-glutamate [RHEA:18321]
Step 4 of 4: branched-chain-amino-acid transaminase (EC 2.6.1.42). Genes: ywaA (BL03930, Q65DG7)
  L-valine + 2-oxoglutarate = 3-methyl-2-oxobutanoate + L-glutamate [RHEA:24813]
  L-leucine + 2-oxoglutarate = 4-methyl-2-oxopentanoate + L-glutamate [RHEA:18321]
  L-isoleucine + 2-oxoglutarate = (S)-3-methyl-2-oxopentanoate + L-glutamate [RHEA:24801]

Pathway: L-leucine biosynthesis (amino-acid biosynthesis) in Bacillus licheniformis DSM 13 = ATCC 14580.
